N-acetylmuramate degradation in Microbacterium hatanonis

Class: Amino-sugar metabolism. Proteins placed by automatic annotation (unreviewed entries).

Member: N-acetylmuramic acid 6-phosphate etherase (EC 4.2.1.126). Genes: murQ (FVP77_12345, A0A5C8HUX0)
  N-acetyl-D-muramate 6-phosphate + H2O = N-acetyl-D-glucosamine 6-phosphate + (R)-lactate [RHEA:26410]
